Phytohormone action > gibberellin > perception and signal transduction
Saccharum spontaneum, MapMan bin assignment (PLAZA 5.0)

Identifier: 11.6.2
Parent bin: Phytohormone action > gibberellin
Child terms with annotated genes: Phytohormone action > gibberellin > perception and signal transduction > receptor protein (GID1) (4); Phytohormone action > gibberellin > perception and signal transduction > signal transducer (DELLA) (6); Phytohormone action > gibberellin > perception and signal transduction > substrate adaptor of SCF ubiquitin ligase (SLY) (5)

Phytohormone action > gibberellin > perception and signal transduction > receptor protein (GID1) (4):
- Sspon.07G0008210-1A
- Sspon.07G0008210-1T
- Sspon.07G0008210-2C
- Sspon.07G0008210-3D

Phytohormone action > gibberellin > perception and signal transduction > signal transducer (DELLA) (6):
Sspon.03G0010300-3D, Sspon.01G0046970-2C, Sspon.01G0046970-1B, Sspon.01G0046970-1P, Sspon.03G0010300-1A, Sspon.03G0010300-2B

Phytohormone action > gibberellin > perception and signal transduction > substrate adaptor of SCF ubiquitin ligase (SLY) (5):
Sspon.01G0010180-1A, Sspon.01G0010180-2C, Sspon.04G0009660-1A, Sspon.04G0009660-2B, Sspon.04G0009660-3D
